Slc28a1
Organism: Mus musculus (translated from human by orthology)
Identifier: E9PXX9
Protein name: Sodium/nucleoside cotransporter 1

Regulation collected from pathway and interaction resources:
1. Ar (Androgen receptor) regulates transcription of Slc28a1 [HTRIdb; PMID 20610535]
2. Hif1a (Hypoxia-inducible factor 1-alpha) regulates transcription of Slc28a1 [HTRIdb; PMID 19828020]